Organism: Podilymbus podiceps. Proteins placed by automatic annotation (unreviewed entries).

Sub-pathway: CTP from UDP
Step 2 of 2: CTP synthase (glutamine hydrolyzing) (EC 6.3.4.2). Genes: Ctps1 (PODPOD_R07127, A0A7L0SXQ5), Ctps2 (PODPOD_R05612, A0A7L0T9T2)
  UTP + L-glutamine + ATP + H2O = CTP + L-glutamate + ADP + phosphate + 2 H(+) [RHEA:26426]

Pathway: CTP biosynthesis via de novo pathway (pyrimidine metabolism) in Podilymbus podiceps.
